Organism: Glossina palpalis gambiensis. Proteins placed by automatic annotation (unreviewed entries).

Other members. Genes: GPPI002653 (A0A1B0AN53)

Pathway: N(7)-methylguanine-tRNA biosynthesis (trna modification) in Glossina palpalis gambiensis.
